Pentose phosphate pathway in Pseudocohnilembus persalinus

Class: Carbohydrate degradation. Proteins placed by automatic annotation (unreviewed entries).

Sub-pathway: D-glyceraldehyde 3-phosphate and beta-D-fructose 6-phosphate from D-ribose 5-phosphate and D-xylulose 5-phosphate (non-oxidative stage)
Step 2 of 3: transaldolase (EC 2.2.1.2). Genes: PPERSA_01051 (A0A0V0QVR6)
  D-sedoheptulose 7-phosphate + D-glyceraldehyde 3-phosphate = D-erythrose 4-phosphate + beta-D-fructose 6-phosphate [RHEA:17053]
